Organism: Oceanobacillus chungangensis. Proteins placed by automatic annotation (unreviewed entries).

Sub-pathway: CTP from cytidine
Step 1 of 3: uridine/cytidine kinase (EC 2.7.1.48). Genes: udk (CWR45_02220, A0A3D8Q286)
  cytidine + ATP = CMP + ADP + H(+) [RHEA:24674]
  uridine + ATP = UMP + ADP + H(+) [RHEA:16825]

Pathway: CTP biosynthesis via salvage pathway (pyrimidine metabolism) in Oceanobacillus chungangensis.
